# Peptidoglycan biosynthesis - Acetobacter persici
KEGG pathway aper00550
Organism: Acetobacter persici (Prokaryotes > Bacteria > Alphaproteobacteria > Acetobacter)
The steps and any description are KEGG's general ones. This genome's genes are matched to them by orthology.
Class: Metabolism > Glycan biosynthesis and metabolism

Reactions
- UDP-N-acetyl-3-(1-carboxyvinyl)-D-glucosamine => UDP-N-acetylmuramate. UDP-N-acetylmuramate + NAD+ <=> UDP-N-acetyl-3-(1-carboxyvinyl)-D-glucosamine + NADH + H+ (R03191, EC 1.3.1.98). Catalysed by UDP-N-acetylmuramate dehydrogenase: A0U91_12550.
- UDP-N-acetylmuramate => UDP-N-acetylmuramoyl-L-alanine. ATP + UDP-N-acetylmuramate + L-Alanine <=> ADP + Orthophosphate + UDP-N-acetylmuramoyl-L-alanine (R03193, EC 6.3.2.8). Catalysed by UDP-N-acetylmuramate--alanine ligase: murC (A0U91_12555).
- UDP-N-acetylmuramoyl-L-alanine => UDP-N-acetylmuramoyl-L-alanyl-D-glutamate. ATP + UDP-N-acetylmuramoyl-L-alanine + D-Glutamate <=> ADP + Orthophosphate + UDP-N-acetylmuramoyl-L-alanyl-D-glutamate (R02783, EC 6.3.2.9). Catalysed by UDP-N-acetylmuramoylalanine--D-glutamate ligase: A0U91_12570.
- UDP-N-acetylmuramoyl-L-alanyl-gamma-D-glutamyl-L-lysine + D-Alanyl-D-alanine => UDPMurNAc(oyl-L-Ala-D-gamma-Glu-L-Lys-D-Ala-D-Ala). ATP + UDP-N-acetylmuramoyl-L-alanyl-gamma-D-glutamyl-L-lysine + D-Alanyl-D-alanine <=> ADP + Orthophosphate + UDPMurNAc(oyl-L-Ala-D-gamma-Glu-L-Lys-D-Ala-D-Ala) (R04573, EC 6.3.2.10). Catalysed by UDP-N-acetylmuramoyl-tripeptide--D-alanyl-D-alanine ligase: A0U91_12580.
- UDPMurNAc(oyl-L-Ala-D-gamma-Glu-L-Lys-D-Ala-D-Ala) + di-trans,poly-cis-Undecaprenyl phosphate => MurAc(oyl-L-Ala-D-gamma-Glu-L-Lys-D-Ala-D-Ala)-diphospho-undecaprenol. UDPMurNAc(oyl-L-Ala-D-gamma-Glu-L-Lys-D-Ala-D-Ala) + di-trans,poly-cis-Undecaprenyl phosphate <=> UMP + MurAc(oyl-L-Ala-D-gamma-Glu-L-Lys-D-Ala-D-Ala)-diphospho-undecaprenol (R05629, EC 2.7.8.13). Catalysed by phospho-N-acetylmuramoyl-pentapeptide-transferase: mraY (A0U91_12575).
- MurAc(oyl-L-Ala-D-gamma-Glu-L-Lys-D-Ala-D-Ala)-diphospho-undecaprenol => Undecaprenyl-diphospho-N-acetylmuramoyl-(N-acetylglucosamine)-L-alanyl-gamma-D-glutamyl-L-lysyl-D-alanyl-D-alanine. MurAc(oyl-L-Ala-D-gamma-Glu-L-Lys-D-Ala-D-Ala)-diphospho-undecaprenol + UDP-N-acetyl-alpha-D-glucosamine <=> Undecaprenyl-diphospho-N-acetylmuramoyl-(N-acetylglucosamine)-L-alanyl-gamma-D-glutamyl-L-lysyl-D-alanyl-D-alanine + UDP (R05662, EC 2.4.1.227). Catalysed by UDP-N-acetylglucosamine--N-acetylmuramyl-(pentapeptide) pyrophosphoryl-undecaprenol N-acetylglucosamine transferase: A0U91_12560.
- UDP-N-acetylmuramoyl-L-alanyl-D-glutamate => UDP-N-acetylmuramoyl-L-alanyl-gamma-D-glutamyl-meso-2,6-diaminopimelate. ATP + UDP-N-acetylmuramoyl-L-alanyl-D-glutamate + meso-2,6-Diaminoheptanedioate <=> ADP + Orthophosphate + UDP-N-acetylmuramoyl-L-alanyl-gamma-D-glutamyl-meso-2,6-diaminopimelate (R02788, EC 6.3.2.13). Catalysed by UDP-N-acetylmuramoyl-L-alanyl-D-glutamate--2,6-diaminopimelate ligase: A0U91_12585.
- UDP-N-acetylmuramoyl-L-alanyl-gamma-D-glutamyl-meso-2,6-diaminopimelate + D-Alanyl-D-alanine => UDP-N-acetylmuramoyl-L-alanyl-D-glutamyl-6-carboxy-L-lysyl-D-alanyl-D-alanine. ATP + UDP-N-acetylmuramoyl-L-alanyl-gamma-D-glutamyl-meso-2,6-diaminopimelate + D-Alanyl-D-alanine <=> ADP + Orthophosphate + UDP-N-acetylmuramoyl-L-alanyl-D-glutamyl-6-carboxy-L-lysyl-D-alanyl-D-alanine (R04617, EC 6.3.2.10). Catalysed by UDP-N-acetylmuramoyl-tripeptide--D-alanyl-D-alanine ligase: A0U91_12580.
- UDP-N-acetylmuramoyl-L-alanyl-D-glutamyl-6-carboxy-L-lysyl-D-alanyl-D-alanine + di-trans,poly-cis-Undecaprenyl phosphate => Undecaprenyl-diphospho-N-acetylmuramoyl-L-alanyl-D-glutamyl-meso-2,6-diaminopimeloyl-D-alanyl-D-alanine. UDP-N-acetylmuramoyl-L-alanyl-D-glutamyl-6-carboxy-L-lysyl-D-alanyl-D-alanine + di-trans,poly-cis-Undecaprenyl phosphate <=> UMP + Undecaprenyl-diphospho-N-acetylmuramoyl-L-alanyl-D-glutamyl-meso-2,6-diaminopimeloyl-D-alanyl-D-alanine (R05630, EC 2.7.8.13). Catalysed by phospho-N-acetylmuramoyl-pentapeptide-transferase: mraY.
- Undecaprenyl-diphospho-N-acetylmuramoyl-L-alanyl-D-glutamyl-meso-2,6-diaminopimeloyl-D-alanyl-D-alanine => Undecaprenyl-diphospho-N-acetylmuramoyl-(N-acetylglucosamine)-L-alanyl-D-glutamyl-meso-2,6-diaminopimeloyl-D-alanyl-D-alanine. Undecaprenyl-diphospho-N-acetylmuramoyl-L-alanyl-D-glutamyl-meso-2,6-diaminopimeloyl-D-alanyl-D-alanine + UDP-N-acetyl-alpha-D-glucosamine <=> Undecaprenyl-diphospho-N-acetylmuramoyl-(N-acetylglucosamine)-L-alanyl-D-glutamyl-meso-2,6-diaminopimeloyl-D-alanyl-D-alanine + UDP (R05032, EC 2.4.1.227). Catalysed by UDP-N-acetylglucosamine--N-acetylmuramyl-(pentapeptide) pyrophosphoryl-undecaprenol N-acetylglucosamine transferase: A0U91_12560.
- UDP-N-acetyl-3-(1-carboxyvinyl)-D-glucosamine => UDP-N-acetylmuramate. UDP-N-acetylmuramate + NADP+ <=> UDP-N-acetyl-3-(1-carboxyvinyl)-D-glucosamine + NADPH + H+ (R03192, EC 1.3.1.98). Catalysed by UDP-N-acetylmuramate dehydrogenase: A0U91_12550.
- D-Alanine <=> D-Alanyl-D-alanine. ATP + 2 D-Alanine <=> ADP + Orthophosphate + D-Alanyl-D-alanine (R01150, EC 6.3.2.4). Catalysed by D-alanine-D-alanine ligase: A0U91_12545.
- trans,trans-Farnesyl diphosphate => di-trans,poly-cis-Undecaprenyl diphosphate. trans,trans-Farnesyl diphosphate + 8 Isopentenyl diphosphate <=> di-trans,poly-cis-Undecaprenyl diphosphate + 8 Diphosphate (R06447, EC 2.5.1.31). Catalysed by undecaprenyl diphosphate synthase: A0U91_04940.
- di-trans,poly-cis-Undecaprenyl diphosphate => di-trans,poly-cis-Undecaprenyl phosphate. di-trans,poly-cis-Undecaprenyl diphosphate + H2O <=> di-trans,poly-cis-Undecaprenyl phosphate + Orthophosphate (R05627, EC 3.6.1.27). Catalysed by undecaprenyl-diphosphatase: A0U91_02460.

Other genes on the map
- A0U91_08785: penicillin-binding protein [K05366; EC 2.4.99.28, 3.4.16.4]
- A0U91_12565: cell division protein FtsW [K03588; EC 2.4.99.28]
- A0U91_08850: rod shape-determining protein RodA [K05837; EC 2.4.99.28]
- A0U91_08855: penicillin-binding protein 2 [K05515; EC 3.4.16.4]
- A0U91_12590: cell division protein FtsI [K03587; EC 3.4.16.4]
- A0U91_02430: D-alanyl-D-alanine carboxypeptidase [K07258; EC 3.4.16.4]
- A0U91_06620: D-alanyl-D-alanine carboxypeptidase [K07258; EC 3.4.16.4]
